Nitrogen metabolism in unclassified Muribaculaceae (metagenomic species pangenome msp_0753)
Subsystem of Gut microbiome atlas model msp_0753, a genome-scale metabolic model of unclassified Muribaculaceae (metagenomic species pangenome msp_0753). It holds 6 reactions.
The model file names no subsystems; reactions are grouped by the subsystem or pathway that their identifiers have in BiGG, VMH, KEGG or MetaCyc, so a group may be only a fragment of its pathway.

1. Ammonia:(acceptor) oxidoreductase, EC 1.7.1.10, 1.7.99.1
   NADH + 2 H+ + Hydroxylamine -> H2O + NAD + NH3  (cytosol)

2. Nitrile aminohydrolase, EC 3.5.5.1, 3.5.5.2, 3.5.5.5, 3.5.5.7
   2 H2O + R-CN <-> NH3 + Carboxylic acid  (cytosol)

3. ATP:carbamate phosphotransferase, EC 2.7.2.2
   ADP + Carbamoylphosphate -> ATP + H+ + Carbamate  (cytosol)

4. ammonium-hydroxide:NADP+ oxidoreductase, EC 1.7.1.4
   H2O + 3 NAD + NH4OH -> 3 NADH + 3 H+ + Nitrite  (cytosol)

5. Ammonia:ferredoxin oxidoreductase, EC 1.7.7.1
   8 H+ + Nitrite + 6 Reducedferredoxin -> 2 H2O + NH3 + 6 Oxidizedferredoxin  (cytosol)

6. ethylnitronate:oxygen 2-oxidoreductase (nitrite-forming), EC 1.13.12.16
   O2 + FMNH2 + Ethylnitronate -> H2O + FMN + Acetaldehyde + Nitrite  (cytosol)